CA1P biosynthesis

Organism: Zea mays Il14H
Source: MaizeGDB_E2P2_Il14H E2P2 pathway table (computationally predicted pathway/genome database)

Reaction steps:
1. β-D-fructofuranose 1,6-bisphosphate => hamamelose-2^1,5-bisphosphate (RXNQT-4146)
   no enzyme is linked to this step in the database
2. hamamelose-2^1,5-bisphosphate + 2 H2O => hamamelose + 2 phosphate (RXNQT-4147)
   no enzyme is linked to this step in the database
3. hamamelose => 2-carboxy-D-arabinitol (RXNQT-4148)
   no enzyme is linked to this step in the database
4. H2O + 2-carboxy-D-arabinitol 1-phosphate => phosphate + 2-carboxy-D-arabinitol (EC 3.1.3.63; 2-CARBOXY-D-ARABINITOL-1-PHOSPHATASE-RXN)
   enzyme: 2-carboxy-D-arabinitol-1-phosphatase, encoded by Zm00028ab202530

Genes (1): Zm00028ab202530

Identifier: PWYQT-4433
Synonyms: 2-carboxy-D-arabinitol 1-phosphate biosynthesis
Pathway class: Sugar Derivative Biosynthesis

Summary (from the reference record of this pathway):
General Information: 2-carboxy-D-arabinitol 1-phosphate (CA1P) limits photosynthetic CO2 assimilation at low light because it is a potent, naturally occurring inhibitor of Rubisco (ribulose-1,5-bisphosphate carboxylase/oxygenase; see Calvin-Benson-Bassham cycle). Indeed, Rubisco is only active when an essential lysine residue within the large subunit is carbamylated with CO2 followed by coordination of Mg2+ to form a ternary complex at the catalytic site [PMID 11848907]. CA1P is a naturally occurring analogue of the transition-state of the carboxylase reaction. Its tight binding to the active site of carbamylated Rubisco inhibits the enzyme's catalytic activity [PMID 16593807]. CA1P is important in the diurnal regulation of photosynthesis, particularly during periods of low irradiance or darkness. On transition from dark to light, Rubisco activase promotes the release of CA1P from the catalytic site of Rubisco, and free CA1P is rendered noninhibitory by the action of a light-activated CA1P-phosphatase. CA1P has been shown to be synthesized in a variety of plant species including Arabidopsis thaliana [PMID 16668153] but its biosynthetic pathway has only been determined by radiotracer experiments [PMID 16669073, 11917127] and no enzymes of this biosynthetic process have been characterized.
